Spliceosome - Conger conger (European conger) (part 2 of 2)
KEGG pathway ccog03040
Organism: Conger conger (European conger) (Eukaryotes > Animals > Fishes > other Teleostei)
Projected from a reference pathway through KEGG orthologs, so not all of it need apply to this organism.

[Genes]
133106513: U2 spliceosomal RNA [K14277]
133106514: U2 spliceosomal RNA [K14277]
133106515: U2 spliceosomal RNA [K14277]
133106518: U2 spliceosomal RNA [K14277]
133106520: U2 spliceosomal RNA [K14277]
133106521: U2 spliceosomal RNA [K14277]
133106522: U2 spliceosomal RNA [K14277]
133106523: U2 spliceosomal RNA [K14277]
133106524: U2 spliceosomal RNA [K14277]
133106525: U2 spliceosomal RNA [K14277]
133106526: U2 spliceosomal RNA [K14277]
133106529: U2 spliceosomal RNA [K14277]
133106533: U2 spliceosomal RNA [K14277]
133106534: U2 spliceosomal RNA [K14277]
133106536: U2 spliceosomal RNA [K14277]
133106539: U2 spliceosomal RNA [K14277]
133106540: U2 spliceosomal RNA [K14277]
133106545: U2 spliceosomal RNA [K14277]
133106546: U2 spliceosomal RNA [K14277]
133106556: U2 spliceosomal RNA [K14277]
133106567: U2 spliceosomal RNA [K14277]
133106579: U2 spliceosomal RNA [K14277]
133106591: U2 spliceosomal RNA [K14277]
133106603: U2 spliceosomal RNA [K14277]
133110588: U2 spliceosomal RNA [K14277]
133110595: U2 spliceosomal RNA [K14277]
133110603: U2 spliceosomal RNA [K14277]
133110607: U2 spliceosomal RNA [K14277]
133119424: U2 spliceosomal RNA [K14277]
133120300: U2 spliceosomal RNA [K14277]
133120301: U2 spliceosomal RNA [K14277]
133120302: U2 spliceosomal RNA [K14277]
133120303: U2 spliceosomal RNA [K14277]
133120304: U2 spliceosomal RNA [K14277]
133120305: U2 spliceosomal RNA [K14277]
133120306: U2 spliceosomal RNA [K14277]
133120307: U2 spliceosomal RNA [K14277]
133120308: U2 spliceosomal RNA [K14277]
133120309: U2 spliceosomal RNA [K14277]
133120310: U2 spliceosomal RNA [K14277]
133120311: U2 spliceosomal RNA [K14277]
133120312: U2 spliceosomal RNA [K14277]
133120313: U2 spliceosomal RNA [K14277]
133120314: U2 spliceosomal RNA [K14277]
133120315: U2 spliceosomal RNA [K14277]
133120316: U2 spliceosomal RNA [K14277]
133120317: U2 spliceosomal RNA [K14277]
133120318: U2 spliceosomal RNA [K14277]
133120323: U2 spliceosomal RNA [K14277]
133120324: U2 spliceosomal RNA [K14277]
133120326: U2 spliceosomal RNA [K14277]
133120327: U2 spliceosomal RNA [K14277]
133120328: U2 spliceosomal RNA [K14277]
133120340: U2 spliceosomal RNA [K14277]
133120351: U2 spliceosomal RNA [K14277]
133120363: U2 spliceosomal RNA [K14277]
133120374: U2 spliceosomal RNA [K14277]
133120386: U2 spliceosomal RNA [K14277]
133120397: U2 spliceosomal RNA [K14277]
133120409: U2 spliceosomal RNA [K14277]
133120415: U2 spliceosomal RNA [K14277]
133120422: U2 spliceosomal RNA [K14277]
133120425: U2 spliceosomal RNA [K14277]
133120426: U2 spliceosomal RNA [K14277]
133120427: U2 spliceosomal RNA [K14277]
133120428: U2 spliceosomal RNA [K14277]
133120429: U2 spliceosomal RNA [K14277]
133120430: U2 spliceosomal RNA [K14277]
133120431: U2 spliceosomal RNA [K14277]
133120432: U2 spliceosomal RNA [K14277]
133120433: U2 spliceosomal RNA [K14277]
133120434: U2 spliceosomal RNA [K14277]
133120435: U2 spliceosomal RNA [K14277]
133120437: U2 spliceosomal RNA [K14277]
133120438: U2 spliceosomal RNA [K14277]
133120439: U2 spliceosomal RNA [K14277]
133120440: U2 spliceosomal RNA [K14277]
133120441: U2 spliceosomal RNA [K14277]
133120442: U2 spliceosomal RNA [K14277]
133120443: U2 spliceosomal RNA [K14277]
133120444: U2 spliceosomal RNA [K14277]
133120445: U2 spliceosomal RNA [K14277]
133120446: U2 spliceosomal RNA [K14277]
133120447: U2 spliceosomal RNA [K14277]
133120448: U2 spliceosomal RNA [K14277]
133120449: U2 spliceosomal RNA [K14277]
133120450: U2 spliceosomal RNA [K14277]
133120451: U2 spliceosomal RNA [K14277]
133120452: U2 spliceosomal RNA [K14277]
133120453: U2 spliceosomal RNA [K14277]
133120454: U2 spliceosomal RNA [K14277]
133120455: U2 spliceosomal RNA [K14277]
133120456: U2 spliceosomal RNA [K14277]
133120457: U2 spliceosomal RNA [K14277]
133120458: U2 spliceosomal RNA [K14277]
133120459: U2 spliceosomal RNA [K14277]
133120460: U2 spliceosomal RNA [K14277]
133120461: U2 spliceosomal RNA [K14277]
133120462: U2 spliceosomal RNA [K14277]
133129857: U2 spliceosomal RNA [K14277]
133134157: U2 spliceosomal RNA [K14277]
133134158: U2 spliceosomal RNA [K14277]
133134159: U2 spliceosomal RNA [K14277]
133134160: U2 spliceosomal RNA [K14277]
133134161: U2 spliceosomal RNA [K14277]
133134163: U2 spliceosomal RNA [K14277]
133134166: U2 spliceosomal RNA [K14277]
133112336: U4 spliceosomal RNA [K14278]
133112337: U4 spliceosomal RNA [K14278]
133112338: U4 spliceosomal RNA [K14278]
133112339: U4 spliceosomal RNA [K14278]
133112340: U4 spliceosomal RNA [K14278]
133112341: U4 spliceosomal RNA [K14278]
133112342: U4 spliceosomal RNA [K14278]
133112345: U4 spliceosomal RNA [K14278]
133112347: U4 spliceosomal RNA [K14278]
133112348: U4 spliceosomal RNA [K14278]
133112349: U4 spliceosomal RNA [K14278]
133112350: U4 spliceosomal RNA [K14278]
133112351: U4 spliceosomal RNA [K14278]
133112352: U4 spliceosomal RNA [K14278]
133112353: U4 spliceosomal RNA [K14278]
133112354: U4 spliceosomal RNA [K14278]
133112355: U4 spliceosomal RNA [K14278]
133112356: U4 spliceosomal RNA [K14278]
133112358: U4 spliceosomal RNA [K14278]
133112359: U4 spliceosomal RNA [K14278]
133112360: U4 spliceosomal RNA [K14278]
133112361: U4 spliceosomal RNA [K14278]
133112362: U4 spliceosomal RNA [K14278]
133112363: U4 spliceosomal RNA [K14278]
133112364: U4 spliceosomal RNA [K14278]
133112365: U4 spliceosomal RNA [K14278]
133112366: U4 spliceosomal RNA [K14278]
133112367: U4 spliceosomal RNA [K14278]
133112369: U4 spliceosomal RNA [K14278]
133112370: U4 spliceosomal RNA [K14278]
133112371: U4 spliceosomal RNA [K14278]
133112372: U4 spliceosomal RNA [K14278]
133112373: U4 spliceosomal RNA [K14278]
133112374: U4 spliceosomal RNA [K14278]
133112375: U4 spliceosomal RNA [K14278]
133112376: U4 spliceosomal RNA [K14278]
133112377: U4 spliceosomal RNA [K14278]
133112378: U4 spliceosomal RNA [K14278]
133112380: U4 spliceosomal RNA [K14278]
133112381: U4 spliceosomal RNA [K14278]
133112382: U4 spliceosomal RNA [K14278]
133112383: U4 spliceosomal RNA [K14278]
133112384: U4 spliceosomal RNA [K14278]
133112385: U4 spliceosomal RNA [K14278]
133112386: U4 spliceosomal RNA [K14278]
133112387: U4 spliceosomal RNA [K14278]
133112388: U4 spliceosomal RNA [K14278]
133112389: U4 spliceosomal RNA [K14278]
133112391: U4 spliceosomal RNA [K14278]
133112392: U4 spliceosomal RNA [K14278]
133112393: U4 spliceosomal RNA [K14278]
133112394: U4 spliceosomal RNA [K14278]
133112395: U4 spliceosomal RNA [K14278]
133112397: U4 spliceosomal RNA [K14278]
133112398: U4 spliceosomal RNA [K14278]
133112399: U4 spliceosomal RNA [K14278]
133112400: U4 spliceosomal RNA [K14278]
133112401: U4 spliceosomal RNA [K14278]
133112403: U4 spliceosomal RNA [K14278]
133112404: U4 spliceosomal RNA [K14278]
133112405: U4 spliceosomal RNA [K14278]
133112406: U4 spliceosomal RNA [K14278]
133112407: U4 spliceosomal RNA [K14278]
133112408: U4 spliceosomal RNA [K14278]
133112409: U4 spliceosomal RNA [K14278]
133112410: U4 spliceosomal RNA [K14278]
133112411: U4 spliceosomal RNA [K14278]
133112412: U4 spliceosomal RNA [K14278]
133112414: U4 spliceosomal RNA [K14278]
133112415: U4 spliceosomal RNA [K14278]
133112416: U4 spliceosomal RNA [K14278]
133112417: U4 spliceosomal RNA [K14278]
133112418: U4 spliceosomal RNA [K14278]
133112419: U4 spliceosomal RNA [K14278]
133112421: U4 spliceosomal RNA [K14278]
133112422: U4 spliceosomal RNA [K14278]
133112423: U4 spliceosomal RNA [K14278]
133112424: U4 spliceosomal RNA [K14278]
133112426: U4 spliceosomal RNA [K14278]
133112427: U4 spliceosomal RNA [K14278]
133112428: U4 spliceosomal RNA [K14278]
133112429: U4 spliceosomal RNA [K14278]
133112430: U4 spliceosomal RNA [K14278]
133112431: U4 spliceosomal RNA [K14278]
133112432: U4 spliceosomal RNA [K14278]
133112433: U4 spliceosomal RNA [K14278]
133112434: U4 spliceosomal RNA [K14278]
133112435: U4 spliceosomal RNA [K14278]
133112438: U4 spliceosomal RNA [K14278]
133112439: U4 spliceosomal RNA [K14278]
133112440: U4 spliceosomal RNA [K14278]
133112441: U4 spliceosomal RNA [K14278]
133112442: U4 spliceosomal RNA [K14278]
133112443: U4 spliceosomal RNA [K14278]
133112444: U4 spliceosomal RNA [K14278]
133112445: U4 spliceosomal RNA [K14278]
133112446: U4 spliceosomal RNA [K14278]
133112447: U4 spliceosomal RNA [K14278]
133112449: U4 spliceosomal RNA [K14278]
133112450: U4 spliceosomal RNA [K14278]
133112451: U4 spliceosomal RNA [K14278]
133112453: U4 spliceosomal RNA [K14278]
133112454: U4 spliceosomal RNA [K14278]
133112455: U4 spliceosomal RNA [K14278]
133112456: U4 spliceosomal RNA [K14278]
133112457: U4 spliceosomal RNA [K14278]
133112458: U4 spliceosomal RNA [K14278]
133112459: U4 spliceosomal RNA [K14278]
133112461: U4 spliceosomal RNA [K14278]
133112462: U4 spliceosomal RNA [K14278]
133112463: U4 spliceosomal RNA [K14278]
133112464: U4 spliceosomal RNA [K14278]
133112465: U4 spliceosomal RNA [K14278]
133112466: U4 spliceosomal RNA [K14278]
133112467: U4 spliceosomal RNA [K14278]
133112469: U4 spliceosomal RNA [K14278]
133112470: U4 spliceosomal RNA [K14278]
133112471: U4 spliceosomal RNA [K14278]
133112473: U4 spliceosomal RNA [K14278]
133112474: U4 spliceosomal RNA [K14278]
133112475: U4 spliceosomal RNA [K14278]
133112476: U4 spliceosomal RNA [K14278]
133112477: U4 spliceosomal RNA [K14278]
133112478: U4 spliceosomal RNA [K14278]
133112479: U4 spliceosomal RNA [K14278]
133112480: U4 spliceosomal RNA [K14278]
133112481: U4 spliceosomal RNA [K14278]
133112482: U4 spliceosomal RNA [K14278]
133112485: U4 spliceosomal RNA [K14278]
133112486: U4 spliceosomal RNA [K14278]
133112487: U4 spliceosomal RNA [K14278]
133112488: U4 spliceosomal RNA [K14278]
133112489: U4 spliceosomal RNA [K14278]
133112490: U4 spliceosomal RNA [K14278]
133112491: U4 spliceosomal RNA [K14278]
133112492: U4 spliceosomal RNA [K14278]
133112493: U4 spliceosomal RNA [K14278]
133112494: U4 spliceosomal RNA [K14278]
133112496: U4 spliceosomal RNA [K14278]
133112497: U4 spliceosomal RNA [K14278]
133112498: U4 spliceosomal RNA [K14278]
133112499: U4 spliceosomal RNA [K14278]
133112501: U4 spliceosomal RNA [K14278]
133112502: U4 spliceosomal RNA [K14278]
133112503: U4 spliceosomal RNA [K14278]
133112504: U4 spliceosomal RNA [K14278]
133112505: U4 spliceosomal RNA [K14278]
133112506: U4 spliceosomal RNA [K14278]
133112508: U4 spliceosomal RNA [K14278]
133112509: U4 spliceosomal RNA [K14278]
133112510: U4 spliceosomal RNA [K14278]
133112512: U4 spliceosomal RNA [K14278]
133112513: U4 spliceosomal RNA [K14278]
133112515: U4 spliceosomal RNA [K14278]
133112516: U4 spliceosomal RNA [K14278]
133112517: U4 spliceosomal RNA [K14278]
133112518: U4 spliceosomal RNA [K14278]
133112519: U4 spliceosomal RNA [K14278]
133112521: U4 spliceosomal RNA [K14278]
133112522: U4 spliceosomal RNA [K14278]
133112523: U4 spliceosomal RNA [K14278]
133112524: U4 spliceosomal RNA [K14278]
133112525: U4 spliceosomal RNA [K14278]
133112526: U4 spliceosomal RNA [K14278]
133112528: U4 spliceosomal RNA [K14278]
133112529: U4 spliceosomal RNA [K14278]
133112530: U4 spliceosomal RNA [K14278]
133112531: U4 spliceosomal RNA [K14278]
133112533: U4 spliceosomal RNA [K14278]
133112534: U4 spliceosomal RNA [K14278]
133112535: U4 spliceosomal RNA [K14278]
133112536: U4 spliceosomal RNA [K14278]
133112537: U4 spliceosomal RNA [K14278]
133112538: U4 spliceosomal RNA [K14278]
133112539: U4 spliceosomal RNA [K14278]
133112540: U4 spliceosomal RNA [K14278]
133112541: U4 spliceosomal RNA [K14278]
133112542: U4 spliceosomal RNA [K14278]
133112545: U4 spliceosomal RNA [K14278]
133112546: U4 spliceosomal RNA [K14278]
133112547: U4 spliceosomal RNA [K14278]
133112548: U4 spliceosomal RNA [K14278]
133112549: U4 spliceosomal RNA [K14278]
133112550: U4 spliceosomal RNA [K14278]
133112551: U4 spliceosomal RNA [K14278]
133112552: U4 spliceosomal RNA [K14278]
133112553: U4 spliceosomal RNA [K14278]
133112554: U4 spliceosomal RNA [K14278]
133112556: U4 spliceosomal RNA [K14278]
133112557: U4 spliceosomal RNA [K14278]
133112558: U4 spliceosomal RNA [K14278]
133112559: U4 spliceosomal RNA [K14278]
133112560: U4 spliceosomal RNA [K14278]
133112561: U4 spliceosomal RNA [K14278]
133112562: U4 spliceosomal RNA [K14278]
133112563: U4 spliceosomal RNA [K14278]
133112564: U4 spliceosomal RNA [K14278]
133112565: U4 spliceosomal RNA [K14278]
133112567: U4 spliceosomal RNA [K14278]
133112568: U4 spliceosomal RNA [K14278]
133112569: U4 spliceosomal RNA [K14278]
133112570: U4 spliceosomal RNA [K14278]
133112571: U4 spliceosomal RNA [K14278]
133112572: U4 spliceosomal RNA [K14278]
133112573: U4 spliceosomal RNA [K14278]
133112574: U4 spliceosomal RNA [K14278]
133112575: U4 spliceosomal RNA [K14278]
133112576: U4 spliceosomal RNA [K14278]
133112578: U4 spliceosomal RNA [K14278]
133112580: U4 spliceosomal RNA [K14278]
133112581: U4 spliceosomal RNA [K14278]
133112582: U4 spliceosomal RNA [K14278]
133112583: U4 spliceosomal RNA [K14278]
133112584: U4 spliceosomal RNA [K14278]
133112585: U4 spliceosomal RNA [K14278]
133112586: U4 spliceosomal RNA [K14278]
133112587: U4 spliceosomal RNA [K14278]
133112588: U4 spliceosomal RNA [K14278]
133112590: U4 spliceosomal RNA [K14278]
133112591: U4 spliceosomal RNA [K14278]
133112592: U4 spliceosomal RNA [K14278]
133112593: U4 spliceosomal RNA [K14278]
133112594: U4 spliceosomal RNA [K14278]
133112596: U4 spliceosomal RNA [K14278]
133112597: U4 spliceosomal RNA [K14278]
133112598: U4 spliceosomal RNA [K14278]
133112599: U4 spliceosomal RNA [K14278]
133112600: U4 spliceosomal RNA [K14278]
133112602: U4 spliceosomal RNA [K14278]
133112603: U4 spliceosomal RNA [K14278]
133112604: U4 spliceosomal RNA [K14278]
133112605: U4 spliceosomal RNA [K14278]
133112606: U4 spliceosomal RNA [K14278]
133112607: U4 spliceosomal RNA [K14278]
133112608: U4 spliceosomal RNA [K14278]
133112609: U4 spliceosomal RNA [K14278]
133112610: U4 spliceosomal RNA [K14278]
133112611: U4 spliceosomal RNA [K14278]
133112613: U4 spliceosomal RNA [K14278]
133112614: U4 spliceosomal RNA [K14278]
133112615: U4 spliceosomal RNA [K14278]
133112616: U4 spliceosomal RNA [K14278]
133112617: U4 spliceosomal RNA [K14278]
133112618: U4 spliceosomal RNA [K14278]
133112619: U4 spliceosomal RNA [K14278]
133112620: U4 spliceosomal RNA [K14278]
133112621: U4 spliceosomal RNA [K14278]
133112622: U4 spliceosomal RNA [K14278]
133112624: U4 spliceosomal RNA [K14278]
133112625: U4 spliceosomal RNA [K14278]
133112626: U4 spliceosomal RNA [K14278]
133112627: U4 spliceosomal RNA [K14278]
133112628: U4 spliceosomal RNA [K14278]
133112630: U4 spliceosomal RNA [K14278]
133112631: U4 spliceosomal RNA [K14278]
133112632: U4 spliceosomal RNA [K14278]
133112633: U4 spliceosomal RNA [K14278]
133112634: U4 spliceosomal RNA [K14278]
133112637: U4 spliceosomal RNA [K14278]
133112638: U4 spliceosomal RNA [K14278]
133112639: U4 spliceosomal RNA [K14278]
133112640: U4 spliceosomal RNA [K14278]
133134169: U4 spliceosomal RNA [K14278]
133135954: U4 spliceosomal RNA [K14278]
133135955: U4 spliceosomal RNA [K14278]
133135956: U4 spliceosomal RNA [K14278]
133105696: U5 spliceosomal RNA [K14279]
133105697: U5 spliceosomal RNA [K14279]
133105698: U5 spliceosomal RNA [K14279]
133105699: U5 spliceosomal RNA [K14279]
133105700: U5 spliceosomal RNA [K14279]
133105702: U5 spliceosomal RNA [K14279]
133105703: U5 spliceosomal RNA [K14279]
133105704: U5 spliceosomal RNA [K14279]
133105705: U5 spliceosomal RNA [K14279]
133105706: U5 spliceosomal RNA [K14279]
133105707: U5 spliceosomal RNA [K14279]
133105708: U5 spliceosomal RNA [K14279]
133105709: U5 spliceosomal RNA [K14279]
133105710: U5 spliceosomal RNA [K14279]
133105711: U5 spliceosomal RNA [K14279]
133105713: U5 spliceosomal RNA [K14279]
133105714: U5 spliceosomal RNA [K14279]
133105715: U5 spliceosomal RNA [K14279]
133105716: U5 spliceosomal RNA [K14279]
133105717: U5 spliceosomal RNA [K14279]
133105718: U5 spliceosomal RNA [K14279]
133105719: U5 spliceosomal RNA [K14279]
133105720: U5 spliceosomal RNA [K14279]
133105721: U5 spliceosomal RNA [K14279]
133105722: U5 spliceosomal RNA [K14279]
133105724: U5 spliceosomal RNA [K14279]
133105725: U5 spliceosomal RNA [K14279]
133105726: U5 spliceosomal RNA [K14279]
133105727: U5 spliceosomal RNA [K14279]
133105728: U5 spliceosomal RNA [K14279]
133105729: U5 spliceosomal RNA [K14279]
133105730: U5 spliceosomal RNA [K14279]
133105731: U5 spliceosomal RNA [K14279]
133105732: U5 spliceosomal RNA [K14279]
133105733: U5 spliceosomal RNA [K14279]
133105735: U5 spliceosomal RNA [K14279]
133105736: U5 spliceosomal RNA [K14279]
133105737: U5 spliceosomal RNA [K14279]
133105739: U5 spliceosomal RNA [K14279]
133105740: U5 spliceosomal RNA [K14279]
133105741: U5 spliceosomal RNA [K14279]
133105742: U5 spliceosomal RNA [K14279]
133105743: U5 spliceosomal RNA [K14279]
133105744: U5 spliceosomal RNA [K14279]
133105745: U5 spliceosomal RNA [K14279]
133105747: U5 spliceosomal RNA [K14279]
133105748: U5 spliceosomal RNA [K14279]
133105749: U5 spliceosomal RNA [K14279]
133105750: U5 spliceosomal RNA [K14279]
133105751: U5 spliceosomal RNA [K14279]
133105752: U5 spliceosomal RNA [K14279]
133105753: U5 spliceosomal RNA [K14279]
133105754: U5 spliceosomal RNA [K14279]
133105755: U5 spliceosomal RNA [K14279]
133105756: U5 spliceosomal RNA [K14279]
133105758: U5 spliceosomal RNA [K14279]
133105759: U5 spliceosomal RNA [K14279]
133105760: U5 spliceosomal RNA [K14279]
133105761: U5 spliceosomal RNA [K14279]
133105762: U5 spliceosomal RNA [K14279]
133105763: U5 spliceosomal RNA [K14279]
133105764: U5 spliceosomal RNA [K14279]
133105765: U5 spliceosomal RNA [K14279]
133105766: U5 spliceosomal RNA [K14279]
133105767: U5 spliceosomal RNA [K14279]
133105769: U5 spliceosomal RNA [K14279]
133105770: U5 spliceosomal RNA [K14279]
133105771: U5 spliceosomal RNA [K14279]
133105772: U5 spliceosomal RNA [K14279]
133105773: U5 spliceosomal RNA [K14279]
133105775: U5 spliceosomal RNA [K14279]
133105776: U5 spliceosomal RNA [K14279]
133105777: U5 spliceosomal RNA [K14279]
133105778: U5 spliceosomal RNA [K14279]
133105779: U5 spliceosomal RNA [K14279]
133105781: U5 spliceosomal RNA [K14279]
133105782: U5 spliceosomal RNA [K14279]
133105783: U5 spliceosomal RNA [K14279]
133105784: U5 spliceosomal RNA [K14279]
133105785: U5 spliceosomal RNA [K14279]
133105786: U5 spliceosomal RNA [K14279]
133105787: U5 spliceosomal RNA [K14279]
133105788: U5 spliceosomal RNA [K14279]
133105789: U5 spliceosomal RNA [K14279]
133105791: U5 spliceosomal RNA [K14279]
133105793: U5 spliceosomal RNA [K14279]
133105794: U5 spliceosomal RNA [K14279]
133105795: U5 spliceosomal RNA [K14279]
133105796: U5 spliceosomal RNA [K14279]
133105797: U5 spliceosomal RNA [K14279]
133105798: U5 spliceosomal RNA [K14279]
133105799: U5 spliceosomal RNA [K14279]
133105800: U5 spliceosomal RNA [K14279]
133105801: U5 spliceosomal RNA [K14279]
133105802: U5 spliceosomal RNA [K14279]
133105804: U5 spliceosomal RNA [K14279]
133105805: U5 spliceosomal RNA [K14279]
133105807: U5 spliceosomal RNA [K14279]
133105808: U5 spliceosomal RNA [K14279]
133105809: U5 spliceosomal RNA [K14279]
133105810: U5 spliceosomal RNA [K14279]
133105811: U5 spliceosomal RNA [K14279]
133105812: U5 spliceosomal RNA [K14279]
133105813: U5 spliceosomal RNA [K14279]
133105814: U5 spliceosomal RNA [K14279]
133105816: U5 spliceosomal RNA [K14279]
133105817: U5 spliceosomal RNA [K14279]
133105818: U5 spliceosomal RNA [K14279]
133105819: U5 spliceosomal RNA [K14279]
133105820: U5 spliceosomal RNA [K14279]
133105821: U5 spliceosomal RNA [K14279]
133105822: U5 spliceosomal RNA [K14279]
133105823: U5 spliceosomal RNA [K14279]
133105824: U5 spliceosomal RNA [K14279]
133105825: U5 spliceosomal RNA [K14279]
133105827: U5 spliceosomal RNA [K14279]
133105828: U5 spliceosomal RNA [K14279]
133105829: U5 spliceosomal RNA [K14279]
133105830: U5 spliceosomal RNA [K14279]
133105831: U5 spliceosomal RNA [K14279]
133105833: U5 spliceosomal RNA [K14279]
133105834: U5 spliceosomal RNA [K14279]
133105835: U5 spliceosomal RNA [K14279]
133105836: U5 spliceosomal RNA [K14279]
133105837: U5 spliceosomal RNA [K14279]
133105839: U5 spliceosomal RNA [K14279]
133105840: U5 spliceosomal RNA [K14279]
133105841: U5 spliceosomal RNA [K14279]
133105842: U5 spliceosomal RNA [K14279]
133105844: U5 spliceosomal RNA [K14279]
133105845: U5 spliceosomal RNA [K14279]
133105846: U5 spliceosomal RNA [K14279]
133105847: U5 spliceosomal RNA [K14279]
133105848: U5 spliceosomal RNA [K14279]
133105849: U5 spliceosomal RNA [K14279]
133105851: U5 spliceosomal RNA [K14279]
133105852: U5 spliceosomal RNA [K14279]
133105853: U5 spliceosomal RNA [K14279]
133105854: U5 spliceosomal RNA [K14279]
133105855: U5 spliceosomal RNA [K14279]
133105856: U5 spliceosomal RNA [K14279]
133105857: U5 spliceosomal RNA [K14279]
133105858: U5 spliceosomal RNA [K14279]
133105859: U5 spliceosomal RNA [K14279]
133105860: U5 spliceosomal RNA [K14279]
133105862: U5 spliceosomal RNA [K14279]
133105863: U5 spliceosomal RNA [K14279]
133105864: U5 spliceosomal RNA [K14279]
133105865: U5 spliceosomal RNA [K14279]
133105866: U5 spliceosomal RNA [K14279]
133105867: U5 spliceosomal RNA [K14279]
133105868: U5 spliceosomal RNA [K14279]
133105870: U5 spliceosomal RNA [K14279]
133105871: U5 spliceosomal RNA [K14279]
133105872: U5 spliceosomal RNA [K14279]
133105874: U5 spliceosomal RNA [K14279]
133105875: U5 spliceosomal RNA [K14279]
133105876: U5 spliceosomal RNA [K14279]
133105877: U5 spliceosomal RNA [K14279]
133105878: U5 spliceosomal RNA [K14279]
133105879: U5 spliceosomal RNA [K14279]
133105880: U5 spliceosomal RNA [K14279]
133105881: U5 spliceosomal RNA [K14279]
133105882: U5 spliceosomal RNA [K14279]
133105883: U5 spliceosomal RNA [K14279]
133105886: U5 spliceosomal RNA [K14279]
133105887: U5 spliceosomal RNA [K14279]
133105888: U5 spliceosomal RNA [K14279]
133105889: U5 spliceosomal RNA [K14279]
133105890: U5 spliceosomal RNA [K14279]
133105891: U5 spliceosomal RNA [K14279]
133105892: U5 spliceosomal RNA [K14279]
133105893: U5 spliceosomal RNA [K14279]
133105894: U5 spliceosomal RNA [K14279]
133105895: U5 spliceosomal RNA [K14279]
133105898: U5 spliceosomal RNA [K14279]
133105899: U5 spliceosomal RNA [K14279]
133105900: U5 spliceosomal RNA [K14279]
133105901: U5 spliceosomal RNA [K14279]
133105903: U5 spliceosomal RNA [K14279]
133105904: U5 spliceosomal RNA [K14279]
133105905: U5 spliceosomal RNA [K14279]
133105906: U5 spliceosomal RNA [K14279]
133105907: U5 spliceosomal RNA [K14279]
133105908: U5 spliceosomal RNA [K14279]
133105910: U5 spliceosomal RNA [K14279]
133105911: U5 spliceosomal RNA [K14279]
133105912: U5 spliceosomal RNA [K14279]
133105913: U5 spliceosomal RNA [K14279]
133105914: U5 spliceosomal RNA [K14279]
133105915: U5 spliceosomal RNA [K14279]
133105916: U5 spliceosomal RNA [K14279]
133105917: U5 spliceosomal RNA [K14279]
133105918: U5 spliceosomal RNA [K14279]
133105919: U5 spliceosomal RNA [K14279]
133105921: U5 spliceosomal RNA [K14279]
133105922: U5 spliceosomal RNA [K14279]
133105923: U5 spliceosomal RNA [K14279]
133105924: U5 spliceosomal RNA [K14279]
133105925: U5 spliceosomal RNA [K14279]
133105926: U5 spliceosomal RNA [K14279]
133105927: U5 spliceosomal RNA [K14279]
133105928: U5 spliceosomal RNA [K14279]
133105929: U5 spliceosomal RNA [K14279]
133105930: U5 spliceosomal RNA [K14279]
133105932: U5 spliceosomal RNA [K14279]
133105933: U5 spliceosomal RNA [K14279]
133105934: U5 spliceosomal RNA [K14279]
133105935: U5 spliceosomal RNA [K14279]
133105936: U5 spliceosomal RNA [K14279]
133105937: U5 spliceosomal RNA [K14279]
133105939: U5 spliceosomal RNA [K14279]
133105940: U5 spliceosomal RNA [K14279]
133105941: U5 spliceosomal RNA [K14279]
133105942: U5 spliceosomal RNA [K14279]
133105944: U5 spliceosomal RNA [K14279]
133105945: U5 spliceosomal RNA [K14279]
133105946: U5 spliceosomal RNA [K14279]
133105947: U5 spliceosomal RNA [K14279]
133105948: U5 spliceosomal RNA [K14279]
133105949: U5 spliceosomal RNA [K14279]
133105950: U5 spliceosomal RNA [K14279]
133105951: U5 spliceosomal RNA [K14279]
133105952: U5 spliceosomal RNA [K14279]
133105953: U5 spliceosomal RNA [K14279]
133105956: U5 spliceosomal RNA [K14279]
133105957: U5 spliceosomal RNA [K14279]
133105958: U5 spliceosomal RNA [K14279]
133105959: U5 spliceosomal RNA [K14279]
133105960: U5 spliceosomal RNA [K14279]
133105961: U5 spliceosomal RNA [K14279]
133105962: U5 spliceosomal RNA [K14279]
133105963: U5 spliceosomal RNA [K14279]
133105964: U5 spliceosomal RNA [K14279]
133105965: U5 spliceosomal RNA [K14279]
133105967: U5 spliceosomal RNA [K14279]
133105968: U5 spliceosomal RNA [K14279]
133105969: U5 spliceosomal RNA [K14279]
133105971: U5 spliceosomal RNA [K14279]
133105972: U5 spliceosomal RNA [K14279]
133105973: U5 spliceosomal RNA [K14279]
133105974: U5 spliceosomal RNA [K14279]
133105975: U5 spliceosomal RNA [K14279]
133105976: U5 spliceosomal RNA [K14279]
133105977: U5 spliceosomal RNA [K14279]
133105979: U5 spliceosomal RNA [K14279]
133105980: U5 spliceosomal RNA [K14279]
133105981: U5 spliceosomal RNA [K14279]
133105982: U5 spliceosomal RNA [K14279]
133105983: U5 spliceosomal RNA [K14279]
133105984: U5 spliceosomal RNA [K14279]
133105985: U5 spliceosomal RNA [K14279]
133105987: U5 spliceosomal RNA [K14279]
133105988: U5 spliceosomal RNA [K14279]
133105989: U5 spliceosomal RNA [K14279]
133105991: U5 spliceosomal RNA [K14279]
133105992: U5 spliceosomal RNA [K14279]
133105993: U5 spliceosomal RNA [K14279]
133105994: U5 spliceosomal RNA [K14279]
133105995: U5 spliceosomal RNA [K14279]
133105996: U5 spliceosomal RNA [K14279]
133105997: U5 spliceosomal RNA [K14279]
133105998: U5 spliceosomal RNA [K14279]
133105999: U5 spliceosomal RNA [K14279]
133106000: U5 spliceosomal RNA [K14279]
133106002: U5 spliceosomal RNA [K14279]
133106003: U5 spliceosomal RNA [K14279]
133106004: U5 spliceosomal RNA [K14279]
133106005: U5 spliceosomal RNA [K14279]
133106006: U5 spliceosomal RNA [K14279]
133106007: U5 spliceosomal RNA [K14279]
133106008: U5 spliceosomal RNA [K14279]
133106009: U5 spliceosomal RNA [K14279]
133106010: U5 spliceosomal RNA [K14279]
133106011: U5 spliceosomal RNA [K14279]
133106014: U5 spliceosomal RNA [K14279]
133106015: U5 spliceosomal RNA [K14279]
133106016: U5 spliceosomal RNA [K14279]
133106017: U5 spliceosomal RNA [K14279]
133106018: U5 spliceosomal RNA [K14279]
133106019: U5 spliceosomal RNA [K14279]
133106020: U5 spliceosomal RNA [K14279]
133106021: U5 spliceosomal RNA [K14279]
133106022: U5 spliceosomal RNA [K14279]
133106023: U5 spliceosomal RNA [K14279]
133106025: U5 spliceosomal RNA [K14279]
133106026: U5 spliceosomal RNA [K14279]
133106027: U5 spliceosomal RNA [K14279]
133106029: U5 spliceosomal RNA [K14279]
133106030: U5 spliceosomal RNA [K14279]
133106031: U5 spliceosomal RNA [K14279]
133106032: U5 spliceosomal RNA [K14279]
133106033: U5 spliceosomal RNA [K14279]
133106034: U5 spliceosomal RNA [K14279]
133106035: U5 spliceosomal RNA [K14279]
133106037: U5 spliceosomal RNA [K14279]
133106038: U5 spliceosomal RNA [K14279]
133106040: U5 spliceosomal RNA [K14279]
133106041: U5 spliceosomal RNA [K14279]
133106042: U5 spliceosomal RNA [K14279]
133106043: U5 spliceosomal RNA [K14279]
133106044: U5 spliceosomal RNA [K14279]
133106045: U5 spliceosomal RNA [K14279]
133106046: U5 spliceosomal RNA [K14279]
133106047: U5 spliceosomal RNA [K14279]
133106049: U5 spliceosomal RNA [K14279]
133106050: U5 spliceosomal RNA [K14279]
133106051: U5 spliceosomal RNA [K14279]
133106052: U5 spliceosomal RNA [K14279]
133106053: U5 spliceosomal RNA [K14279]
133106054: U5 spliceosomal RNA [K14279]
133106056: U5 spliceosomal RNA [K14279]
133106057: U5 spliceosomal RNA [K14279]
133106058: U5 spliceosomal RNA [K14279]
133106059: U5 spliceosomal RNA [K14279]
133106061: U5 spliceosomal RNA [K14279]
133106062: U5 spliceosomal RNA [K14279]
133106063: U5 spliceosomal RNA [K14279]
133106064: U5 spliceosomal RNA [K14279]
133106065: U5 spliceosomal RNA [K14279]
133106066: U5 spliceosomal RNA [K14279]
133106067: U5 spliceosomal RNA [K14279]
133106068: U5 spliceosomal RNA [K14279]
133106069: U5 spliceosomal RNA [K14279]
133106070: U5 spliceosomal RNA [K14279]
133106072: U5 spliceosomal RNA [K14279]
133106073: U5 spliceosomal RNA [K14279]
133106074: U5 spliceosomal RNA [K14279]
133106075: U5 spliceosomal RNA [K14279]
133106076: U5 spliceosomal RNA [K14279]
133106077: U5 spliceosomal RNA [K14279]
133106078: U5 spliceosomal RNA [K14279]
133106079: U5 spliceosomal RNA [K14279]
133106080: U5 spliceosomal RNA [K14279]
133106081: U5 spliceosomal RNA [K14279]
133106083: U5 spliceosomal RNA [K14279]
133106084: U5 spliceosomal RNA [K14279]
133106085: U5 spliceosomal RNA [K14279]
133106086: U5 spliceosomal RNA [K14279]
133106087: U5 spliceosomal RNA [K14279]
133106088: U5 spliceosomal RNA [K14279]
133106089: U5 spliceosomal RNA [K14279]
133106090: U5 spliceosomal RNA [K14279]
133106091: U5 spliceosomal RNA [K14279]
133106092: U5 spliceosomal RNA [K14279]
133106094: U5 spliceosomal RNA [K14279]
133106095: U5 spliceosomal RNA [K14279]
133106097: U5 spliceosomal RNA [K14279]
133106098: U5 spliceosomal RNA [K14279]
133106099: U5 spliceosomal RNA [K14279]
133106100: U5 spliceosomal RNA [K14279]
133106101: U5 spliceosomal RNA [K14279]
133106102: U5 spliceosomal RNA [K14279]
133106103: U5 spliceosomal RNA [K14279]
133106104: U5 spliceosomal RNA [K14279]
133106106: U5 spliceosomal RNA [K14279]
133106108: U5 spliceosomal RNA [K14279]
133106109: U5 spliceosomal RNA [K14279]
133106110: U5 spliceosomal RNA [K14279]
133106111: U5 spliceosomal RNA [K14279]
133106112: U5 spliceosomal RNA [K14279]
133106113: U5 spliceosomal RNA [K14279]
133106114: U5 spliceosomal RNA [K14279]
133106589: U5 spliceosomal RNA [K14279]
133106590: U5 spliceosomal RNA [K14279]
133106592: U5 spliceosomal RNA [K14279]
133106593: U5 spliceosomal RNA [K14279]
133106594: U5 spliceosomal RNA [K14279]
133106595: U5 spliceosomal RNA [K14279]
133106596: U5 spliceosomal RNA [K14279]
133106597: U5 spliceosomal RNA [K14279]
133106598: U5 spliceosomal RNA [K14279]
133106599: U5 spliceosomal RNA [K14279]
133106601: U5 spliceosomal RNA [K14279]
133106602: U5 spliceosomal RNA [K14279]
133106604: U5 spliceosomal RNA [K14279]
133106605: U5 spliceosomal RNA [K14279]
133106606: U5 spliceosomal RNA [K14279]
133106607: U5 spliceosomal RNA [K14279]
133106608: U5 spliceosomal RNA [K14279]
133120337: U5 spliceosomal RNA [K14279]
133120338: U5 spliceosomal RNA [K14279]
133120339: U5 spliceosomal RNA [K14279]
133120341: U5 spliceosomal RNA [K14279]
133120342: U5 spliceosomal RNA [K14279]
133120343: U5 spliceosomal RNA [K14279]
133120344: U5 spliceosomal RNA [K14279]
133120345: U5 spliceosomal RNA [K14279]
133120346: U5 spliceosomal RNA [K14279]
133120347: U5 spliceosomal RNA [K14279]
133120348: U5 spliceosomal RNA [K14279]
133120349: U5 spliceosomal RNA [K14279]
133120350: U5 spliceosomal RNA [K14279]
133120352: U5 spliceosomal RNA [K14279]
133120353: U5 spliceosomal RNA [K14279]
133120354: U5 spliceosomal RNA [K14279]
133120355: U5 spliceosomal RNA [K14279]
133120356: U5 spliceosomal RNA [K14279]
133120357: U5 spliceosomal RNA [K14279]
133120358: U5 spliceosomal RNA [K14279]
133120359: U5 spliceosomal RNA [K14279]
133120360: U5 spliceosomal RNA [K14279]
133120361: U5 spliceosomal RNA [K14279]
133120364: U5 spliceosomal RNA [K14279]
133120365: U5 spliceosomal RNA [K14279]
133120366: U5 spliceosomal RNA [K14279]
133120367: U5 spliceosomal RNA [K14279]
133120368: U5 spliceosomal RNA [K14279]
133120369: U5 spliceosomal RNA [K14279]
133120370: U5 spliceosomal RNA [K14279]
133120371: U5 spliceosomal RNA [K14279]
133120372: U5 spliceosomal RNA [K14279]
133120373: U5 spliceosomal RNA [K14279]
133120375: U5 spliceosomal RNA [K14279]
133120376: U5 spliceosomal RNA [K14279]
133120377: U5 spliceosomal RNA [K14279]
133120379: U5 spliceosomal RNA [K14279]
133120380: U5 spliceosomal RNA [K14279]
133120381: U5 spliceosomal RNA [K14279]
133120382: U5 spliceosomal RNA [K14279]
133120383: U5 spliceosomal RNA [K14279]
133120384: U5 spliceosomal RNA [K14279]
133120385: U5 spliceosomal RNA [K14279]
133120387: U5 spliceosomal RNA [K14279]
133120388: U5 spliceosomal RNA [K14279]
133120389: U5 spliceosomal RNA [K14279]
133120390: U5 spliceosomal RNA [K14279]
133120391: U5 spliceosomal RNA [K14279]
133120392: U5 spliceosomal RNA [K14279]
133120393: U5 spliceosomal RNA [K14279]
133120394: U5 spliceosomal RNA [K14279]
133120395: U5 spliceosomal RNA [K14279]
133120396: U5 spliceosomal RNA [K14279]
133120398: U5 spliceosomal RNA [K14279]
133120399: U5 spliceosomal RNA [K14279]
133120400: U5 spliceosomal RNA [K14279]
133120401: U5 spliceosomal RNA [K14279]
133120402: U5 spliceosomal RNA [K14279]
133120403: U5 spliceosomal RNA [K14279]
133120405: U5 spliceosomal RNA [K14279]
133120406: U5 spliceosomal RNA [K14279]
133120407: U5 spliceosomal RNA [K14279]
133120408: U5 spliceosomal RNA [K14279]
133120410: U5 spliceosomal RNA [K14279]
133120411: U5 spliceosomal RNA [K14279]
133120412: U5 spliceosomal RNA [K14279]
133120413: U5 spliceosomal RNA [K14279]
133120414: U5 spliceosomal RNA [K14279]
133120416: U5 spliceosomal RNA [K14279]
133120417: U5 spliceosomal RNA [K14279]
133120418: U5 spliceosomal RNA [K14279]
133120419: U5 spliceosomal RNA [K14279]
133120421: U5 spliceosomal RNA [K14279]
133120423: U5 spliceosomal RNA [K14279]
133120424: U5 spliceosomal RNA [K14279]
133123002: U5 spliceosomal RNA [K14279]
133123003: U5 spliceosomal RNA [K14279]
133125337: U5 spliceosomal RNA [K14279]
133125338: U5 spliceosomal RNA [K14279]
133125339: U5 spliceosomal RNA [K14279]
133125340: U5 spliceosomal RNA [K14279]
133125341: U5 spliceosomal RNA [K14279]
133125342: U5 spliceosomal RNA [K14279]
133106120: U6 spliceosomal RNA [K14280]
133106121: U6 spliceosomal RNA [K14280]
133106122: U6 spliceosomal RNA [K14280]
133106124: U6 spliceosomal RNA [K14280]
133106125: U6 spliceosomal RNA [K14280]
133106126: U6 spliceosomal RNA [K14280]
133110802: U6 spliceosomal RNA [K14280]
133112152: U6 spliceosomal RNA [K14280]
133112153: U6 spliceosomal RNA [K14280]
133112154: U6 spliceosomal RNA [K14280]
133112155: U6 spliceosomal RNA [K14280]
133112156: U6 spliceosomal RNA [K14280]
133112158: U6 spliceosomal RNA [K14280]
133112159: U6 spliceosomal RNA [K14280]
133112160: U6 spliceosomal RNA [K14280]
133112161: U6 spliceosomal RNA [K14280]
133112162: U6 spliceosomal RNA [K14280]
133112163: U6 spliceosomal RNA [K14280]
133112164: U6 spliceosomal RNA [K14280]
133112644: U6 spliceosomal RNA [K14280]
133112645: U6 spliceosomal RNA [K14280]
133112646: U6 spliceosomal RNA [K14280]
133112648: U6 spliceosomal RNA [K14280]
133112649: U6 spliceosomal RNA [K14280]
133112650: U6 spliceosomal RNA [K14280]
133112651: U6 spliceosomal RNA [K14280]
133112652: U6 spliceosomal RNA [K14280]
133112653: U6 spliceosomal RNA [K14280]
133112654: U6 spliceosomal RNA [K14280]
133112655: U6 spliceosomal RNA [K14280]
133112656: U6 spliceosomal RNA [K14280]
133112659: U6 spliceosomal RNA [K14280]
133112661: U6 spliceosomal RNA [K14280]
133112662: U6 spliceosomal RNA [K14280]
133112663: U6 spliceosomal RNA [K14280]
133112664: U6 spliceosomal RNA [K14280]
133112665: U6 spliceosomal RNA [K14280]
133112666: U6 spliceosomal RNA [K14280]
133112667: U6 spliceosomal RNA [K14280]
133112668: U6 spliceosomal RNA [K14280]
133112669: U6 spliceosomal RNA [K14280]
133112670: U6 spliceosomal RNA [K14280]
133112672: U6 spliceosomal RNA [K14280]
133112673: U6 spliceosomal RNA [K14280]
133112674: U6 spliceosomal RNA [K14280]
133112675: U6 spliceosomal RNA [K14280]
133112676: U6 spliceosomal RNA [K14280]
133112677: U6 spliceosomal RNA [K14280]
133112678: U6 spliceosomal RNA [K14280]
133112679: U6 spliceosomal RNA [K14280]
133112680: U6 spliceosomal RNA [K14280]
133112681: U6 spliceosomal RNA [K14280]
133112683: U6 spliceosomal RNA [K14280]
133112685: U6 spliceosomal RNA [K14280]
133112686: U6 spliceosomal RNA [K14280]
133112687: U6 spliceosomal RNA [K14280]
133112688: U6 spliceosomal RNA [K14280]
133117246: U6 spliceosomal RNA [K14280]
133117247: U6 spliceosomal RNA [K14280]
133117248: U6 spliceosomal RNA [K14280]
133117249: U6 spliceosomal RNA [K14280]
133117251: U6 spliceosomal RNA [K14280]
133117252: U6 spliceosomal RNA [K14280]
133117253: U6 spliceosomal RNA [K14280]
133117254: U6 spliceosomal RNA [K14280]
133117255: U6 spliceosomal RNA [K14280]
133117256: U6 spliceosomal RNA [K14280]
133117257: U6 spliceosomal RNA [K14280]
133117258: U6 spliceosomal RNA [K14280]
133117259: U6 spliceosomal RNA [K14280]
133117260: U6 spliceosomal RNA [K14280]
133117262: U6 spliceosomal RNA [K14280]
133117263: U6 spliceosomal RNA [K14280]
133117264: U6 spliceosomal RNA [K14280]
133117265: U6 spliceosomal RNA [K14280]
133117266: U6 spliceosomal RNA [K14280]
133117267: U6 spliceosomal RNA [K14280]
133117268: U6 spliceosomal RNA [K14280]
133117269: U6 spliceosomal RNA [K14280]
133117271: U6 spliceosomal RNA [K14280]
133117272: U6 spliceosomal RNA [K14280]
133117274: U6 spliceosomal RNA [K14280]
133117275: U6 spliceosomal RNA [K14280]
133117276: U6 spliceosomal RNA [K14280]
133117277: U6 spliceosomal RNA [K14280]
133117278: U6 spliceosomal RNA [K14280]
133117279: U6 spliceosomal RNA [K14280]
133117280: U6 spliceosomal RNA [K14280]
133117281: U6 spliceosomal RNA [K14280]
133117282: U6 spliceosomal RNA [K14280]
133117283: U6 spliceosomal RNA [K14280]
133117285: U6 spliceosomal RNA [K14280]
133117286: U6 spliceosomal RNA [K14280]
133117287: U6 spliceosomal RNA [K14280]
133117288: U6 spliceosomal RNA [K14280]
133117289: U6 spliceosomal RNA [K14280]
133117290: U6 spliceosomal RNA [K14280]
133117291: U6 spliceosomal RNA [K14280]
133117292: U6 spliceosomal RNA [K14280]
133117293: U6 spliceosomal RNA [K14280]
133117294: U6 spliceosomal RNA [K14280]
133117297: U6 spliceosomal RNA [K14280]
133117298: U6 spliceosomal RNA [K14280]
133117299: U6 spliceosomal RNA [K14280]
casc3 (133119060): protein CASC3 [K14323]
rp9 (133137131): (RefSeq) retinitis pigmentosa 9 protein [K19604]
srsf9 (133141085): (RefSeq) serine/arginine-rich splicing factor 9 isoform X1 [K21123]
133142353: serine/arginine-rich splicing factor 9-like [K21123]
cwc25 (133121955): (RefSeq) pre-mRNA-splicing factor CWC25 homolog [K28450]
yju2 (133129340): (RefSeq) splicing factor YJU2 [K28527]
